Ergothioneine biosynthesis in Nonomuraea jabiensis

Class: Amino-acid biosynthesis. Proteins placed by automatic annotation (unreviewed entries).

Member: glutamate--cysteine ligase (EC 6.3.2.2). Genes: egtA (HD596_002237, A0A7W9L9F3)
  L-cysteine + L-glutamate + ATP = gamma-L-glutamyl-L-cysteine + ADP + phosphate + H(+) [RHEA:13285]
Member: L-histidine N(alpha)-methyltransferase (EC 2.1.1.44). Genes: egtD (HD596_002234, A0A7W9G1I7)
  L-histidine + 3 S-adenosyl-L-methionine = hercynine + 3 S-adenosyl-L-homocysteine + 3 H(+) [RHEA:38471]
Member: gamma-glutamyl hercynylcysteine S-oxide synthase (EC 1.14.99.50). Genes: egtB (HD596_002236, A0A7W9L9D1)
  gamma-L-glutamyl-L-cysteine + hercynine + O2 = gamma-L-glutamyl-hercynylcysteine S-oxide + H2O [RHEA:42672]
Member: gamma-glutamyl hercynylcysteine S-oxide hydrolase (EC 3.5.1.118). Genes: egtC (HD596_002235, A0A7W9G1Q0)
  gamma-L-glutamyl-hercynylcysteine S-oxide + H2O = S-(hercyn-2-yl)-L-cysteine S-oxide + L-glutamate [RHEA:42684]
